Organism: Mus musculus (translated from human by orthology)

Regulation collected from pathway and interaction resources:
Foxo1 (Forkhead box protein O1) represses transcription of [this gene product] [Pavlidis2021; PMID 22810813]

Target: Gcdh
Identifier: Q60759
Protein name: Glutaryl-CoA dehydrogenase, mitochondrial